cytokinins 9-N-glucoside biosynthesis

Organism: Rosa chinensis
Source: RchinensisCyc enzyme list, placed on PMN pathways by enzyme name (computationally predicted pathway/genome database)

Reaction steps:
1. UDP-α-D-glucose + cis-zeatin => H+ + cis-zeatin-9-N-glucoside + UDP (EC 2.4.1; RXN-4734)
   enzyme: cis-zeatin UDP glycosyltransferase, encoded by RcHm_v2.0_Chr5g0008941, RcHm_v2.0_Chr1g0368931, RcHm_v2.0_Chr1g0368951, RcHm_v2.0_Chr1g0368971, RcHm_v2.0_Chr1g0368981
2. UDP-α-D-glucose + kinetin => H+ + kinetin-9-N-glucoside + UDP (EC 2.4.1; RXN-4732)
   enzyme: kinetin UDP glycosyltransferase, encoded by RcHm_v2.0_Chr5g0008941, RcHm_v2.0_Chr1g0368931, RcHm_v2.0_Chr1g0368951, RcHm_v2.0_Chr1g0368971, RcHm_v2.0_Chr1g0368981
3. UDP-α-D-glucose + benzyladenine => H+ + benzyladenine-9-N-glucoside + UDP (EC 2.4.1; RXN-4730)
   enzyme: benzyladenine UDP glycosyltransferase, encoded by RcHm_v2.0_Chr5g0008941, RcHm_v2.0_Chr1g0368931, RcHm_v2.0_Chr1g0368951, RcHm_v2.0_Chr1g0368971, RcHm_v2.0_Chr1g0368981
4. UDP-α-D-glucose + N6-dimethylallyladenine => H+ + isopentenyladenine-9-N-glucoside + UDP (EC 2.4.1; RXN-4728)
   enzyme: isopentenyladenine UDP glycosyltransferase, encoded by RcHm_v2.0_Chr5g0008941, RcHm_v2.0_Chr1g0368931, RcHm_v2.0_Chr1g0368951, RcHm_v2.0_Chr1g0368971, RcHm_v2.0_Chr1g0368981
5. UDP-α-D-glucose + dihydrozeatin => H+ + dihydrozeatin-9-N-glucoside + UDP (EC 2.4.1; RXN-4725)
   enzyme: dihydrozeatin UDP glycosyltransferase, encoded by RcHm_v2.0_Chr5g0008941, RcHm_v2.0_Chr1g0368931, RcHm_v2.0_Chr1g0368951, RcHm_v2.0_Chr1g0368971, RcHm_v2.0_Chr1g0368981
6. UDP-α-D-glucose + trans-zeatin => H+ + trans-zeatin-9-N-glucoside + UDP (EC 2.4.1; RXN-4722)
   enzyme: trans-zeatin UDP glycosyltransferase, encoded by RcHm_v2.0_Chr5g0008941, RcHm_v2.0_Chr1g0368931, RcHm_v2.0_Chr1g0368951, RcHm_v2.0_Chr1g0368971, RcHm_v2.0_Chr1g0368981

Genes (5): RcHm_v2.0_Chr5g0008941, RcHm_v2.0_Chr1g0368931, RcHm_v2.0_Chr1g0368951, RcHm_v2.0_Chr1g0368971, RcHm_v2.0_Chr1g0368981

Identifier: PWY-2901
Pathway class: Cytokinin Biosynthesis; Metabolic Clusters
Evidence in the reference record: experimental
References: PMID 15342621

Summary (from the reference record of this pathway):
Several types of cytokinins conjugation exist which render cytokinins inactive. When plants are subjected to high levels of cytokinin application, high levels of N-glucosides are detected. In contrast to the O-glucosides, the 7-N- and 9-N-glucosides are resistant to glucosidases, and this feature, together with their accimilation in the plant, has led to the suggestion that N-glucosylation is involved in detoxification [PMID 15342621].
